Pathway: One carbon pool by folate - Campylobacter jejuni subsp. jejuni NCTC 11168 = ATCC 700819
KEGG pathway cje00670
Organism: Campylobacter jejuni subsp. jejuni NCTC 11168 = ATCC 700819 (Prokaryotes > Bacteria > Campylobacterota > Campylobacter)
Genes are placed on KEGG's reference pathway by orthology. The organism may not use every step.
Class: Metabolism > Metabolism of cofactors and vitamins

## C1-unit interconversion, prokaryotes (module M00140, partly present)
1. Tetrahydrofolate <=> 5,10-Methylenetetrahydrofolate. 5,10-Methylenetetrahydrofolate + Glycine + H2O <=> Tetrahydrofolate + L-Serine (R00945, EC 2.1.2.1). Catalysed by glycine hydroxymethyltransferase: glyA (Cj0402).
2. 5,10-Methylenetetrahydrofolate <=> 5,10-Methenyltetrahydrofolate. 5,10-Methylenetetrahydrofolate + NADP+ <=> 5,10-Methenyltetrahydrofolate + NADPH (R01220, EC 1.5.1.5). Catalysed by methylenetetrahydrofolate dehydrogenase (NADP+) / methenyltetrahydrofolate cyclohydrolase: folD (Cj0855).
3. 5,10-Methenyltetrahydrofolate <=> 10-Formyltetrahydrofolate. 5,10-Methenyltetrahydrofolate + H2O <=> 10-Formyltetrahydrofolate + H+ (R01655, EC 3.5.4.9). Catalysed by methylenetetrahydrofolate dehydrogenase (NADP+) / methenyltetrahydrofolate cyclohydrolase: folD.
4. 10-Formyltetrahydrofolate <=> Tetrahydrofolate. Reaction R00943. No gene is listed for this step.

## Further reactions
- L-Methionine => S-Adenosyl-L-methionine. Orthophosphate + Diphosphate + S-Adenosyl-L-methionine <=> ATP + L-Methionine + H2O (R00177, EC 2.5.1.6). Catalysed by S-adenosylmethionine synthetase: metK (Cj1096c).
- 5,10-Methylenetetrahydrofolate <=> Tetrahydrofolate. 5,10-Methylenetetrahydrofolate + dUMP + NADPH + H+ <=> Tetrahydrofolate + dTMP + NADP+ (R06613, EC 2.1.1.148). Catalysed by thymidylate synthase (FAD): thyX (Cj0026c).
- 5,10-Methylenetetrahydrofolate => 5-Methyltetrahydrofolate. 5-Methyltetrahydrofolate + NAD+ <=> 5,10-Methylenetetrahydrofolate + NADH + H+ (R07168, EC 1.5.1.54). Catalysed by methylenetetrahydrofolate reductase (NADH): metF (Cj1202).
- Folinic acid => 5,10-Methenyltetrahydrofolate. ATP + Folinic acid + H+ <=> ADP + Orthophosphate + 5,10-Methenyltetrahydrofolate (R02301, EC 6.3.3.2). Catalysed by 5-formyltetrahydrofolate cyclo-ligase: Cj1208.
- 5,10-Methenyltetrahydrofolate => Tetrahydrofolate. 5'-Phosphoribosylglycinamide + 5,10-Methenyltetrahydrofolate + H2O <=> 5'-Phosphoribosyl-N-formylglycinamide + Tetrahydrofolate (R04326, EC 2.1.2.2). Catalysed by phosphoribosylglycinamide formyltransferase 1: purN (Cj0187c).
- 10-Formyltetrahydrofolate => Tetrahydrofolate. 10-Formyltetrahydrofolate + H2O <=> Formate + Tetrahydrofolate (R00944, EC 3.5.1.10). Catalysed by formyltetrahydrofolate deformylase: purU (Cj0790).
- 10-Formyltetrahydrofolate <=> Tetrahydrofolate. 10-Formyltetrahydrofolate + 5'-Phosphoribosylglycinamide <=> Tetrahydrofolate + 5'-Phosphoribosyl-N-formylglycinamide (R04325, EC 2.1.2.2). Catalysed by phosphoribosylglycinamide formyltransferase 1: purN.
- 10-Formyltetrahydrofolate <=> Tetrahydrofolate. 10-Formyltetrahydrofolate + 1-(5'-Phosphoribosyl)-5-amino-4-imidazolecarboxamide <=> Tetrahydrofolate + 1-(5'-Phosphoribosyl)-5-formamido-4-imidazolecarboxamide (R04560, EC 2.1.2.3). Catalysed by phosphoribosylaminoimidazolecarboxamide formyltransferase / IMP cyclohydrolase: purH (Cj0953c).
